Organism: Hymenobacter psychrophilus. Proteins placed by automatic annotation (unreviewed entries).

Member: molybdopterin molybdotransferase (EC 2.10.1.1). Genes: SAMN04488069_106235 (A0A1H3I0R1)
  adenylyl-molybdopterin + molybdate = Mo-molybdopterin + AMP + H(+) [RHEA:35047]
Member: GTP 3',8-cyclase (EC 4.1.99.22). Genes: moaA (SAMN04488069_106240, A0A1H3I1Z4)
  GTP + AH2 + S-adenosyl-L-methionine = (8S)-3',8-cyclo-7,8-dihydroguanosine 5'-triphosphate + 5'-deoxyadenosine + L-methionine + A + H(+) [RHEA:49576]
Member: cyclic pyranopterin monophosphate synthase (EC 4.6.1.17). Genes: moaC (SAMN04488069_106236, A0A1H3I2V2)
  (8S)-3',8-cyclo-7,8-dihydroguanosine 5'-triphosphate = cyclic pyranopterin phosphate + diphosphate [RHEA:49580]
Other members. Genes: SAMN04488069_106239 (A0A1H3I124)

Pathway: molybdopterin biosynthesis (cofactor biosynthesis) in Hymenobacter psychrophilus.
